# Methane metabolism - Ruminococcus champanellensis
KEGG pathway rch00680
Organism: Ruminococcus champanellensis (Prokaryotes > Bacteria > Clostridia > Ruminococcus)
Derived from the reference map by orthology, which does not show that the pathway is active here.
Only part of this genome's gene assignments is listed here.
Class: Metabolism > Energy metabolism

Methane is metabolized principally by methanotrophs and methanogens in the global carbon cycle. Methanotrophs consume methane as the only source of carbon, while methanogens produce methane as a metabolic byproduct. Methylotrophs, which are microorganisms that can obtain energy for growth by oxidizing one-carbon compounds, such as methanol and methane, are situated between methanotrophs and methanogens. Methanogens can obtain energy for growth by converting a limited number of substrates to methane under anaerobic conditions. Three types of methanogenic pathways are known: CO2 to methane, methanol to methane, and acetate to methane. Methanogens use 2-mercaptoethanesulfonate (CoM; coenzyme M) as the terminal methyl carrier in methanogenesis and have four enzymes for CoM biosynthesis. Coenzyme B-Coenzyme M heterodisulfide reductase (Hdr), requiring for the final reaction steps of methanogenic pathway, is divided into two types: cytoplasmic HdrABC in most methanogens and membrane-bound HdrED in Methanosarcina species. In methanotrophs and methyltrophs methane is oxidized to form formaldehyde, which is at the diverging point for further oxidation to CO2 for energy source and assimilation for biosynthesis. There are three pathways that convert formaldehyde to C2 or C3 compounds: serine pathway, ribulose monophosphate pathway, and xylulose monophosphate pathway. The first two pathways are found in prokaryotes and the third is found in yeast. As a special case of methylotrophs, various amines can be used as carbon sources in trimethylamine metabolism.

## Serine biosynthesis, glycerate-3P => serine (module M00020, partly present)
1) 3-Phospho-D-glycerate => 3-Phosphonooxypyruvate. 3-Phospho-D-glycerate + NAD+ <=> 3-Phosphonooxypyruvate + NADH + H+ (R01513, EC 1.1.1.95). Catalysed by D-3-phosphoglycerate dehydrogenase / 2-oxoglutarate reductase: RUM_03930.
2) 3-Phosphonooxypyruvate => O-Phospho-L-serine. O-Phospho-L-serine + 2-Oxoglutarate <=> 3-Phosphonooxypyruvate + L-Glutamate (R04173, EC 2.6.1.52). Catalysed by phosphoserine aminotransferase: RUM_03920.
3) O-Phospho-L-serine => L-Serine. Reaction R00582.

## Formaldehyde assimilation, ribulose monophosphate pathway (module M00345, partly present)
1) D-Ribulose 5-phosphate + Formaldehyde => D-arabino-Hex-3-ulose 6-phosphate. Reaction R05338.
2) D-arabino-Hex-3-ulose 6-phosphate => D-Fructose 6-phosphate. Reaction R05339.
3) D-Fructose 6-phosphate => D-Fructose 1,6-bisphosphate. ATP + D-Fructose 6-phosphate <=> ADP + D-Fructose 1,6-bisphosphate (R00756, EC 2.7.1.11). Catalysed by 6-phosphofructokinase 1: RUM_16690; ATP-dependent phosphofructokinase / diphosphate-dependent phosphofructokinase: RUM_20830.
4) D-Fructose 1,6-bisphosphate <=> D-Glyceraldehyde 3-phosphate. D-Fructose 1,6-bisphosphate <=> Glycerone phosphate + D-Glyceraldehyde 3-phosphate (R01068, EC 4.1.2.13). Catalysed by fructose-bisphosphate aldolase, class II: RUM_09960.

## Further reactions
* Glycine => L-Serine. 5,10-Methylenetetrahydrofolate + Glycine + H2O <=> Tetrahydrofolate + L-Serine (R00945, EC 2.1.2.1). Catalysed by glycine hydroxymethyltransferase: RUM_00310.
* Hydroxypyruvate => D-Glycerate. D-Glycerate + NAD+ <=> Hydroxypyruvate + NADH + H+ (R01388, EC 1.1.1.29). Catalysed by glycerate dehydrogenase: RUM_00230.
* 2-Phospho-D-glycerate <=> Phosphoenolpyruvate. 2-Phospho-D-glycerate <=> Phosphoenolpyruvate + H2O (R00658, EC 4.2.1.11). Catalysed by enolase 1/2/3: RUM_15250.
* Coenzyme M 7-mercaptoheptanoylthreonine-phosphate heterodisulfide => Coenzyme B + Coenzyme M. Coenzyme B + Coenzyme M + 2 Oxidized ferredoxin <=> Coenzyme M 7-mercaptoheptanoylthreonine-phosphate heterodisulfide + 2 Reduced ferredoxin + 2 H+ (R11931, EC 1.8.7.3). Catalysed by heterodisulfide reductase subunit A2: RUM_10980; heterodisulfide reductase subunit B2: RUM_10960; heterodisulfide reductase subunit C2: RUM_10970.
* Coenzyme M 7-mercaptoheptanoylthreonine-phosphate heterodisulfide => Coenzyme B + Coenzyme M. Coenzyme B + Coenzyme M + 2 Coenzyme F420 + 2 Reduced ferredoxin + 2 H+ <=> Coenzyme M 7-mercaptoheptanoylthreonine-phosphate heterodisulfide + 2 Reduced coenzyme F420 + 2 Oxidized ferredoxin (R11928, EC 1.8.98.4). Catalysed by heterodisulfide reductase subunit A2: RUM_10980; heterodisulfide reductase subunit B2: RUM_10960; heterodisulfide reductase subunit C2: RUM_10970.
* Coenzyme M 7-mercaptoheptanoylthreonine-phosphate heterodisulfide => Coenzyme B + Coenzyme M. Coenzyme B + Coenzyme M + 2 Reduced ferredoxin + 2 H+ <=> Coenzyme M 7-mercaptoheptanoylthreonine-phosphate heterodisulfide + 2 Oxidized ferredoxin + 2 Hydrogen (R11943, EC 1.8.98.5). Catalysed by heterodisulfide reductase subunit A2: RUM_10980; heterodisulfide reductase subunit B2: RUM_10960; heterodisulfide reductase subunit C2: RUM_10970; F420-non-reducing hydrogenase iron-sulfur subunit: RUM_10990.
* Coenzyme M 7-mercaptoheptanoylthreonine-phosphate heterodisulfide => Coenzyme B + Coenzyme M. Coenzyme B + Coenzyme M + 2 Reduced ferredoxin + 2 CO2 + 2 H+ <=> Coenzyme M 7-mercaptoheptanoylthreonine-phosphate heterodisulfide + 2 Oxidized ferredoxin + 2 Formate (R11944, EC 1.8.98.6). Catalysed by heterodisulfide reductase subunit A2: RUM_10980; heterodisulfide reductase subunit B2: RUM_10960; heterodisulfide reductase subunit C2: RUM_10970; F420-non-reducing hydrogenase iron-sulfur subunit: RUM_10990.
* Acetate <=> Acetyl phosphate. ATP + Acetate <=> ADP + Acetyl phosphate (R00315, EC 2.7.2.1). Catalysed by acetate kinase: RUM_02070.
* Acetate <=> Acetyl-CoA. ATP + Acetate + CoA <=> AMP + Diphosphate + Acetyl-CoA (R00235, EC 6.2.1.1). Catalysed by acetyl-CoA synthetase: RUM_09930, RUM_13160.
* CO2 <=> CO. CO + H2O + 2 Oxidized ferredoxin <=> CO2 + 2 Reduced ferredoxin + 2 H+ (R07157, EC 1.2.7.4). Catalysed by anaerobic carbon-monoxide dehydrogenase iron sulfur subunit: RUM_02430.
* L-Serine => 5,10-Methylenetetrahydromethanopterin. L-Serine + 5,6,7,8-Tetrahydromethanopterin <=> 5,10-Methylenetetrahydromethanopterin + Glycine + H2O (R09099, EC 2.1.2.1). Catalysed by glycine hydroxymethyltransferase: RUM_00310.
* 2-Phospho-D-glycerate <=> 3-Phospho-D-glycerate (R01518, EC 5.4.2.12). Catalysed by 2,3-bisphosphoglycerate-independent phosphoglycerate mutase: RUM_18840; 2,3-bisphosphoglycerate-independent phosphoglycerate mutase: RUM_16750.
